# Ubiquinone and other terpenoid-quinone biosynthesis - Papilio polytes (common Mormon)
KEGG pathway ppot00130
Organism: Papilio polytes (common Mormon) (Eukaryotes > Animals > Insects > Lepidoptera)
Projected from a reference pathway through KEGG orthologs, so not all of it need apply to this organism.
Class: Metabolism > Metabolism of cofactors and vitamins

[Ubiquinone biosynthesis, eukaryotes, 4-hydroxybenzoate + polyprenyl-PP => ubiquinone (module M00128, partly present)]
1. 4-Hydroxybenzoate + all-trans-Polyprenyl diphosphate => 4-Hydroxy-3-polyprenylbenzoate. Reaction R05000. No gene is listed for this step.
2. 4-Hydroxy-3-polyprenylbenzoate => 3,4-Dihydroxy-5-polyprenylbenzoate. 4-Hydroxy-3-polyprenylbenzoate + 2 Reduced [2Fe-2S] ferredoxin + Oxygen + 2 H+ <=> 3,4-Dihydroxy-5-polyprenylbenzoate + 2 Oxidized [2Fe-2S] ferredoxin + H2O (R08770, EC 1.14.15.45). Catalysed by 4-hydroxy-3-polyprenylbenzoate 5-hydroxylase / 2-methoxy-6-polyprenylphenol 4-hydroxylase: Coq6 (106101172).
3. 3,4-Dihydroxy-5-polyprenylbenzoate => 3-Methoxy-4-hydroxy-5-polyprenylbenzoate. 3,4-Dihydroxy-5-polyprenylbenzoate + S-Adenosyl-L-methionine <=> 3-Methoxy-4-hydroxy-5-polyprenylbenzoate + S-Adenosyl-L-homocysteine (R08771, EC 2.1.1.114). Catalysed by polyprenyldihydroxybenzoate methyltransferase / 3-demethylubiquinol 3-O-methyltransferase: Coq3 (106111618).
4. 3-Methoxy-4-hydroxy-5-polyprenylbenzoate => 2-Polyprenyl-6-methoxyphenol. 3-Methoxy-4-hydroxy-5-polyprenylbenzoate <=> 2-Polyprenyl-6-methoxyphenol + CO2 (R08772, EC 4.1.1.130). Catalysed by 4-hydroxy-3-methoxy-5-polyprenylbenzoate decarboxylase: Coq4 (106108026).
5. 2-Polyprenyl-6-methoxyphenol => 2-Methoxy-6-all-trans-polyprenyl-1,4-benzoquinol. 2-Polyprenyl-6-methoxyphenol + 2 Reduced [2Fe-2S] ferredoxin + Oxygen + 2 H+ <=> 2-Methoxy-6-all-trans-polyprenyl-1,4-benzoquinol + 2 Oxidized [2Fe-2S] ferredoxin + H2O (R13426, EC 1.14.15.46). Catalysed by 4-hydroxy-3-polyprenylbenzoate 5-hydroxylase / 2-methoxy-6-polyprenylphenol 4-hydroxylase: Coq6.
6. 2-Methoxy-6-all-trans-polyprenyl-1,4-benzoquinol => 5-Methoxy-2-methyl-3-(all-trans-polyprenyl)benzene-1,4-diol. S-Adenosyl-L-methionine + 2-Methoxy-6-all-trans-polyprenyl-1,4-benzoquinol <=> S-Adenosyl-L-homocysteine + 5-Methoxy-2-methyl-3-(all-trans-polyprenyl)benzene-1,4-diol (R09737, EC 2.1.1.201). Catalysed by 2-methoxy-6-polyprenyl-1,4-benzoquinol methylase: Coq5 (106107563).
7. 5-Methoxy-2-methyl-3-(all-trans-polyprenyl)benzene-1,4-diol <=> 2-Polyprenyl-3-methyl-6-methoxy-1,4-benzoquinone. Reaction R13456. No gene is listed for this step.
8. 2-Polyprenyl-3-methyl-6-methoxy-1,4-benzoquinone => 2-Polyprenyl-3-methyl-5-hydroxy-6-methoxy-1,4-benzoquinone. 2-Polyprenyl-3-methyl-6-methoxy-1,4-benzoquinone + NADH + Oxygen <=> 2-Polyprenyl-3-methyl-5-hydroxy-6-methoxy-1,4-benzoquinone + NAD+ + H2O (R13408, EC 1.14.13.253). Catalysed by 3-demethoxyubiquinone 3-hydroxylase (NADH): Coq7 (106099261).
9. 2-Polyprenyl-3-methyl-5-hydroxy-6-methoxy-1,4-benzoquinone <=> Ubiquinone. 2-Polyprenyl-3-methyl-5-hydroxy-6-methoxy-1,4-benzoquinone + S-Adenosyl-L-methionine <=> Ubiquinone + S-Adenosyl-L-homocysteine (R08781, EC 2.1.1.64). Catalysed by polyprenyldihydroxybenzoate methyltransferase / 3-demethylubiquinol 3-O-methyltransferase: Coq3.

[Further reactions]
- 5-Methoxy-2-methyl-3-(all-trans-polyprenyl)benzene-1,4-diol => 3-Demethylubiquinol. 5-Methoxy-2-methyl-3-(all-trans-polyprenyl)benzene-1,4-diol + Reduced acceptor + Oxygen <=> 3-Demethylubiquinol + Acceptor + H2O (R12067, EC 1.14.99.60). Catalysed by 3-demethoxyubiquinol 3-hydroxylase: Coq7.
- Phylloquinol => Vitamin K1 epoxide. Gla protein + Vitamin K1 epoxide + H2O <=> Gla protein precursor + Phylloquinol + CO2 + Oxygen (R05144, EC 4.1.1.90). Catalysed by vitamin K-dependent gamma-carboxylase: 106102403.
- Vitamin K1 epoxide => Phylloquinone. Phylloquinone + Oxidized dithiothreitol + H2O <=> Vitamin K1 epoxide + Dithiothreitol (R03511, EC 1.17.4.4). Catalysed by vitamin-K-epoxide reductase (warfarin-sensitive): Vkor (106108589).
- Links 2-Polyprenyl-3-methyl-6-methoxy-1,4-benzoquinone and 2-Polyprenyl-3-methyl-5-hydroxy-6-methoxy-1,4-benzoquinone. 2-Polyprenyl-3-methyl-6-methoxy-1,4-benzoquinone + Reduced acceptor + Oxygen <=> 2-Polyprenyl-3-methyl-5-hydroxy-6-methoxy-1,4-benzoquinone + Acceptor + H2O (R08775, EC 1.14.13.-). Catalysed by 3-demethoxyubiquinol 3-hydroxylase: Coq7.
- Menaquinol => 2,3-Epoxymenaquinone. 2,3-Epoxymenaquinone + Gla protein + H2O <=> Menaquinol + Gla protein precursor + CO2 + Oxygen (R09991, EC 4.1.1.90). Catalysed by vitamin K-dependent gamma-carboxylase: 106102403.
- 2,3-Epoxymenaquinone => Menaquinone. 2,3-Epoxymenaquinone + Dithiothreitol <=> Menaquinone + Oxidized dithiothreitol + H2O (R09992, EC 1.17.4.4). Catalysed by vitamin-K-epoxide reductase (warfarin-sensitive): Vkor.
- L-Tyrosine => 3-(4-Hydroxyphenyl)pyruvate. L-Tyrosine + 2-Oxoglutarate <=> 3-(4-Hydroxyphenyl)pyruvate + L-Glutamate (R00734, EC 2.6.1.5). Catalysed by tyrosine aminotransferase: Tat (106099849).
- 3-(4-Hydroxyphenyl)pyruvate => Homogentisate. 3-(4-Hydroxyphenyl)pyruvate + Oxygen <=> Homogentisate + CO2 (R02521, EC 1.13.11.27). Catalysed by 4-hydroxyphenylpyruvate dioxygenase: 106107525, 106107558.
- 4-Coumarate => p-Coumaroyl-CoA. ATP + 4-Coumarate + CoA <=> AMP + Diphosphate + p-Coumaroyl-CoA (R01616, EC 6.2.1.12). Catalysed by 4-coumarate--CoA ligase: 106100674, 106100918, 106101037, 106101855, 106101856, 106101857, 106101858, 106101859, 106103941, 106107062, 106108772, 106108828, 106108891, 106108924, 106108963.
- 2-Hexaprenyl-3-methyl-5-hydroxy-6-methoxy-1,4-benzoquinone => Ubiquinone. 2-Hexaprenyl-3-methyl-5-hydroxy-6-methoxy-1,4-benzoquinone + S-Adenosyl-L-methionine <=> Ubiquinone-6 + S-Adenosyl-L-homocysteine (R02175, EC 2.1.1.64). Catalysed by polyprenyldihydroxybenzoate methyltransferase / 3-demethylubiquinol 3-O-methyltransferase: Coq3.
- S-Adenosyl-L-methionine + 3-Demethylubiquinone-9 <=> S-Adenosyl-L-homocysteine + Ubiquinone-9 (R07235, EC 2.1.1.64). Catalysed by polyprenyldihydroxybenzoate methyltransferase / 3-demethylubiquinol 3-O-methyltransferase: Coq3.
- 2-Polyprenyl-6-methoxyphenol + Oxygen <=> 2-Polyprenyl-6-methoxy-1,4-benzoquinone + H2O (R08773, EC 1.14.13.-). Catalysed by 4-hydroxy-3-polyprenylbenzoate 5-hydroxylase / 2-methoxy-6-polyprenylphenol 4-hydroxylase: Coq6.
- 2-Polyprenyl-6-methoxy-1,4-benzoquinone + S-Adenosyl-L-methionine <=> 2-Polyprenyl-3-methyl-6-methoxy-1,4-benzoquinone + S-Adenosyl-L-homocysteine (R08774). Catalysed by 2-methoxy-6-polyprenyl-1,4-benzoquinol methylase: Coq5.
